Organism: Mucilaginibacter gossypiicola. Proteins placed by automatic annotation (unreviewed entries).

Sub-pathway: D-alanine from L-alanine
Step 1 of 1: alanine racemase (EC 5.1.1.1). Genes: SAMN05192574_11440 (A0A1H8SZX1)
  L-alanine = D-alanine [RHEA:20249]

Pathway: D-alanine biosynthesis (amino-acid biosynthesis) in Mucilaginibacter gossypiicola.
